Bile acid biosynthesis in Sapajus apella

Class: Lipid metabolism. Proteins placed by automatic annotation (unreviewed entries).

Member: cholesterol 7alpha-monooxygenase (EC 1.14.14.23). Genes: LOC116563505 (A0A6J3JAS2)
  cholesterol + reduced [NADPH--hemoprotein reductase] + O2 = 7alpha-hydroxycholesterol + oxidized [NADPH--hemoprotein reductase] + H2O + H(+) [RHEA:21812]
